Cell wall polysaccharide biosynthesis in Corynebacterium anserum

Class: Cell wall biogenesis. Proteins placed by automatic annotation (unreviewed entries).

Other members. Genes: GP473_00420 (A0A7G7YLJ8)
